# Ribosome - Clostridium saccharobutylicum
KEGG pathway csb03010
Organism: Clostridium saccharobutylicum (Prokaryotes > Bacteria > Clostridia > Clostridium)
Derived from the reference map by orthology, which does not show that the pathway is active here.
Class: Genetic Information Processing > Translation

[Genes]
  rrfA (CLSA_c00080): 16S ribosomal RNA [K01977]
  rrfB (CLSA_c01500): 16S ribosomal RNA [K01977]
  rrfC (CLSA_c04610): 16S ribosomal RNA [K01977]
  rrfD (CLSA_c10300): 16S ribosomal RNA [K01977]
  rrfE (CLSA_c18620): 16S ribosomal RNA [K01977]
  rrfF (CLSA_c43620): 16S ribosomal RNA [K01977]
  rrfG (CLSA_c43670): 16S ribosomal RNA [K01977]
  rrfH (CLSA_c43760): 16S ribosomal RNA [K01977]
  rrfI (CLSA_c43860): 16S ribosomal RNA [K01977]
  rrfJ (CLSA_c44830): 16S ribosomal RNA [K01977]
  rrfK (CLSA_c44860): 16S ribosomal RNA [K01977]
  rrfL (CLSA_c44890): 16S ribosomal RNA [K01977]
  rrlA (CLSA_c00090): 23S ribosomal RNA [K01980]
  rrlB (CLSA_c01530): 23S ribosomal RNA [K01980]
  rrlC (CLSA_c04630): 23S ribosomal RNA [K01980]
  rrlD (CLSA_c10320): 23S ribosomal RNA [K01980]
  rrlE (CLSA_c18630): 23S ribosomal RNA [K01980]
  rrlF (CLSA_c43610): 23S ribosomal RNA [K01980]
  rrlG (CLSA_c43660): 23S ribosomal RNA [K01980]
  rrlH (CLSA_c43750): 23S ribosomal RNA [K01980]
  rrlI (CLSA_c43840): 23S ribosomal RNA [K01980]
  rrlJ (CLSA_c44820): 23S ribosomal RNA [K01980]
  rrlK (CLSA_c44850): 23S ribosomal RNA [K01980]
  rrlL (CLSA_c44880): 23S ribosomal RNA [K01980]
  rrsA (CLSA_c00100): 5S ribosomal RNA [K01985]
  rrsB (CLSA_c01540): 5S ribosomal RNA [K01985]
  rrsC (CLSA_c10330): 5S ribosomal RNA [K01985]
  rrsD (CLSA_c18650): 5S ribosomal RNA [K01985]
  rrsE (CLSA_c43430): 5S ribosomal RNA [K01985]
  rrsF (CLSA_c43600): 5S ribosomal RNA [K01985]
  rrsG (CLSA_c43650): 5S ribosomal RNA [K01985]
  rrsH (CLSA_c43710): 5S ribosomal RNA [K01985]
  rrsI (CLSA_c43740): 5S ribosomal RNA [K01985]
  rrsJ (CLSA_c43830): 5S ribosomal RNA [K01985]
  rrsK (CLSA_c44810): 5S ribosomal RNA [K01985]
  rrsL (CLSA_c44840): 5S ribosomal RNA [K01985]
  rrsM (CLSA_c44870): 5S ribosomal RNA [K01985]
  ispH1 (CLSA_c06050): 4-hydroxy-3-methylbut-2-enyl diphosphate reductase IspH [K02945]
  ispH2 (CLSA_c22330): 4-hydroxy-3-methylbut-2-enyl diphosphate reductase IspH [K02945]
  rpsB (CLSA_c14100): 30S ribosomal protein S2 [K02967]
  rpsC (CLSA_c02070): 30S ribosomal protein S3 [K02982]
  rpsD1 (CLSA_c02300): 30S ribosomal protein S4 [K02986]
  rpsD2 (CLSA_c16860): 30S ribosomal protein S4 B [K02986]
  rpsE (CLSA_c02190): 30S ribosomal protein S5 [K02988]
  rpsF (CLSA_c45340): 30S ribosomal protein S6 [K02990]
  rpsG (CLSA_c01970): 30S ribosomal protein S7 [K02992]
  rpsH (CLSA_c02160): 30S ribosomal protein S8 [K02994]
  rpsI (CLSA_c02380): 30S ribosomal protein S9 [K02996]
  rpsJ (CLSA_c02000): 30S ribosomal protein S10 [K02946]
  rpsK (CLSA_c02290): 30S ribosomal protein S11 [K02948]
  rpsL (CLSA_c01960): 30S ribosomal protein S12 [K02950]
  rpsM (CLSA_c02280): 30S ribosomal protein S13 [K02952]
  rpsZ (CLSA_c02150): 30S ribosomal protein S14 type Z [K02954]
  rpsO (CLSA_c14460): 30S ribosomal protein S15 [K02956]
  rpsP (CLSA_c13970): 30S ribosomal protein S16 [K02959]
  rpsQ (CLSA_c02100): 30S ribosomal protein S17 [K02961]
  rpsR (CLSA_c45320): 30S ribosomal protein S18 [K02963]
  rpsS (CLSA_c02050): 30S ribosomal protein S19 [K02965]
  rpsT (CLSA_c10750): 30S ribosomal protein S20 [K02968]
  CLSA_c10930: ribosomal protein S21 [K02970]
  rplA (CLSA_c01910): 50S ribosomal protein L1 [K02863]
  rplB (CLSA_c02040): 50S ribosomal protein L2 [K02886]
  rplC (CLSA_c02010): 50S ribosomal protein L3 [K02906]
  rplD (CLSA_c02020): 50S ribosomal protein L4 [K02926]
  rplE (CLSA_c02140): 50S ribosomal protein L5 [K02931]
  rplF (CLSA_c02170): 50S ribosomal protein L6 [K02933]
  rplI (CLSA_c45290): 50S ribosomal protein L9 [K02939]
  rplJ (CLSA_c01920): 50S ribosomal protein L10 [K02864]
  rplK (CLSA_c01900): 50S ribosomal protein L11 [K02867]
  rplL (CLSA_c01930): 50S ribosomal protein L7/L12 [K02935]
  rplM (CLSA_c02370): 50S ribosomal protein L13 [K02871]
  CLSA_c02120: hypothetical protein [K02874]
  rplO (CLSA_c02210): 50S ribosomal protein L15 [K02876]
  rplP (CLSA_c02080): 50S ribosomal protein L16 [K02878]
  rplQ (CLSA_c02320): 50S ribosomal protein L17 [K02879]
  rplR (CLSA_c02180): 50S ribosomal protein L18 [K02881]
  rplS (CLSA_c14010): 50S ribosomal protein L19 [K02884]
  rplT (CLSA_c27400): 50S ribosomal protein L20 [K02887]
  rplU (CLSA_c06400): 50S ribosomal protein L21 [K02888]
  rplV (CLSA_c02060): 50S ribosomal protein L22 [K02890]
  rplW (CLSA_c02030): 50S ribosomal protein L23 [K02892]
  rplX (CLSA_c02130): 50S ribosomal protein L24 [K02895]
  rplY1 (CLSA_c12270): 50S ribosomal protein L25 [K02897]
  rplY2 (CLSA_c12280): 50S ribosomal protein L25 [K02897]
  rpmA (CLSA_c06420): 50S ribosomal protein L27 [K02899]
  rpmB (CLSA_c13760): 50S ribosomal protein L28 [K02902]
  rpmC (CLSA_c02090): 50S ribosomal protein L29 [K02904]
  rpmD (CLSA_c02200): 50S ribosomal protein L30 [K02907]
  rpmE (CLSA_c04980): 50S ribosomal protein L31 [K02909]
  rpmF (CLSA_c13880): 50S ribosomal protein L32 [K02911]
  rpmG (CLSA_c01870): 50S ribosomal protein L33 [K02913]
  CLSA_c45520: LSU ribosomal protein L34P [K02914]
  rpmI (CLSA_c27410): 50S ribosomal protein L35 [K02916]
  CLSA_c02270: LSU ribosomal protein L36P [K02919]
